Organism: Thermothelomyces thermophilus ATCC 42464. Proteins placed by automatic annotation (unreviewed entries).

Sub-pathway: L-glutamate 5-semialdehyde from L-glutamate
Step 2 of 2: glutamate-5-semialdehyde dehydrogenase (EC 1.2.1.41). Genes: MYCTH_2300236 (G2QAS4)
  L-glutamate 5-semialdehyde + phosphate + NADP(+) = L-glutamyl 5-phosphate + NADPH + H(+) [RHEA:19541]

Sub-pathway: L-glutamate 5-semialdehyde from L-ornithine
Step 1 of 1: ornithine aminotransferase (EC 2.6.1.13). Genes: MYCTH_2303566 (G2QCZ7)
  a 2-oxocarboxylate + L-ornithine = L-glutamate 5-semialdehyde + an L-alpha-amino acid [RHEA:13877]

Sub-pathway: L-proline from L-glutamate 5-semialdehyde
Step 1 of 1: pyrroline-5-carboxylate reductase (EC 1.5.1.2). Genes: MYCTH_2109970 (G2QDU8)
  L-proline + NADP(+) = (S)-1-pyrroline-5-carboxylate + NADPH + 2 H(+) [RHEA:14109]

Pathway: L-proline biosynthesis (amino-acid biosynthesis) in Thermothelomyces thermophilus ATCC 42464.
